# RNA processing > organelle machinery > RNA modification > C-to-U RNA editing > PPR-type RNA editing factor activities > RNA editing factor (AHG11)

Organism: Dioscorea dumetorum
Source: MapMan bin assignment (PLAZA 5.0)

Genes assigned to this bin (4):
DDU206G0004, DDU102G0006, DDU204G0004, DDU052G0011

Identifier: 16.11.3.3.4.19
Parent bin: RNA processing > organelle machinery > RNA modification > C-to-U RNA editing > PPR-type RNA editing factor activities
